Peptide metabolism in Roseburia faecis M72
Subsystem of AGORA2 Roseburia faecis M72, a genome-scale metabolic model of Roseburia faecis M72, version 2.01. It holds 18 reactions and 3 genes.

- L-alanyl-L-aspartate + H2O <-> L-alanine + L-aspartate in the cytosol. Hydrolysis of L-alanyl-L-aspartate (EC 3.4.11.23), encoded by (M72_RS11490 or M72_RS15285) or M72_RS08105. MetaNetX MNXR63966.
- L-alanyl-L-glutamine + H2O <-> L-alanine + L-glutamine in the cytosol. Hydrolysis of L-alanyl-L-glutamine (EC 3.4.11.23), encoded by (M72_RS11490 or M72_RS15285) or M72_RS08105. MetaNetX MNXR63967.
- L-alanyl-L-glutamate + H2O <-> L-alanine + L-glutamate in the cytosol. Hydrolysis of L-alanyl-L-glutamate (EC 3.4.11.23), encoded by (M72_RS11490 or M72_RS15285) or M72_RS08105. MetaNetX MNXR46338.
- L-alanylglycine + H2O <-> L-alanine + Glycine in the cytosol. Hydrolysis of L-alanylglycine (EC 3.4.11.23), encoded by (M72_RS15285 or M72_RS11490) or M72_RS08105. MetaNetX MNXR63968.
- L-alanyl-L-histidine + H2O <-> L-alanine + L-histidine in the cytosol. Hydrolysis of L-alanyl-L-histidine (EC 3.4.11.23), encoded by (M72_RS11490 or M72_RS15285) or M72_RS08105. MetaNetX MNXR63969.
- L-alanyl-L-leucine + H2O <-> L-alanine + L-leucine in the cytosol. Hydrolysis of L-alanyl-L-leucine (EC 3.4.11.23), encoded by (M72_RS15285 or M72_RS11490) or M72_RS08105. MetaNetX MNXR14387.
- L-alanyl-L-threonine + H2O <-> L-alanine + L-threonine in the cytosol. Hydrolysis of L-alanyl-L-threonine (EC 3.4.11.23), encoded by (M72_RS15285 or M72_RS11490) or M72_RS08105. MetaNetX MNXR80879.
- H2O + L-methionyl-L-alanine <-> L-alanine + L-methionine in the cytosol. Hydrolysis of L-methionyl-L-alanine (EC 3.4.11.23), encoded by (M72_RS11490 or M72_RS15285) or M72_RS08105. MetaNetX MNXR80876.
- Glycyl-L-methionine + H2O <-> Glycine + L-methionine in the cytosol. Hydrolysis of Glycyl-L-methionine (EC 3.4.11.23), encoded by (M72_RS11490 or M72_RS15285) or M72_RS08105. MetaNetX MNXR63965.
- Glycyl-L-asparagine + H2O <-> L-asparagine + Glycine in the cytosol. Hydrolysis of Glycyl-L-asparagine (EC 3.4.11.23), encoded by (M72_RS15285 or M72_RS11490) or M72_RS08105. MetaNetX MNXR63971.
- Glycyl-L-aspartate + H2O <-> L-aspartate + Glycine in the cytosol. Hydrolysis of Glycyl-L-aspartate (EC 3.4.11.23), encoded by (M72_RS15285 or M72_RS11490) or M72_RS08105. MetaNetX MNXR63975.
- Glycyl-L-glutamine + H2O <-> L-glutamine + Glycine in the cytosol. Hydrolysis of Glycyl-L-glutamine (EC 3.4.11.23), encoded by (M72_RS11490 or M72_RS15285) or M72_RS08105. MetaNetX MNXR63972.
- Glycyl-L-glutamate + H2O <-> L-glutamate + Glycine in the cytosol. Hydrolysis of Glycyl-L-glutamate (EC 3.4.11.23), encoded by (M72_RS11490 or M72_RS15285) or M72_RS08105. MetaNetX MNXR63973.
- Glycylleucine + H2O <-> Glycine + L-leucine in the cytosol. Hydrolysis of Glycylleucine (EC 3.4.11.2), encoded by (M72_RS11490 or M72_RS15285) or M72_RS08105. MetaNetX MNXR100349.
- Glycylphenylalanine + H2O <-> Glycine + L-phenylalanine in the cytosol. Hydrolysis of Glycylphenylalanine (EC 3.4.11.2), encoded by (M72_RS11490 or M72_RS15285) or M72_RS08105. MetaNetX MNXR100357.
- Glycylproline + H2O <-> Glycine + L-proline in the cytosol. Hydrolysis of Prolylglycine (EC 3.4.13.18), encoded by (M72_RS15285 or M72_RS11490) or M72_RS08105. MetaNetX MNXR100360.
- Glycyl-L-tyrosine + H2O <-> Glycine + L-tyrosine in the cytosol. Hydrolysis of Glycyl-L-tyrosine (EC 3.4.11.23), encoded by (M72_RS11490 or M72_RS15285) or M72_RS08105. MetaNetX MNXR29607.
- Gly-Cys + H2O -> L-cysteine + Glycine in the cytosol. Gly-Cys aminopeptidase, encoded by (M72_RS11490 or M72_RS15285) or M72_RS08105. MetaNetX MNXR29604.